Pathway: Folate transport and metabolism - Thiomicrorhabdus sediminis
KEGG pathway thig04981
Organism: Thiomicrorhabdus sediminis (Prokaryotes > Bacteria > other Gammaproteobacteria > Thiomicrorhabdus)
The steps and any description are KEGG's general ones. This genome's genes are matched to them by orthology.
Class: Organismal Systems > Digestive system

## Genes
FE785_03950: 5-formyltetrahydrofolate cyclo-ligase [K01934; EC 6.3.3.2]
folA (FE785_08295): type 3 dihydrofolate reductase [K00287; EC 1.5.1.3]
FE785_07085: serine hydroxymethyltransferase [K00600; EC 2.1.2.1]
FE785_08300: thymidylate synthase [K00560; EC 2.1.1.45]
metH (FE785_00975): methionine synthase [K00548; EC 2.1.1.13]
